Prephenate biosynthesis in Caryophanon tenue

Class: Metabolic intermediate biosynthesis. Proteins placed by automatic annotation (unreviewed entries).

Sub-pathway: prephenate from chorismate
Step 1 of 1: chorismate mutase (EC 5.4.99.5). Genes: A6M13_07615 (A0A1C0Y543)
  chorismate = prephenate [RHEA:13897]
